# Protein modification > targeting peptide maturation > mitochondrion > preprotein processing peptidase (ATP23)

Organism: Chenopodium quinoa
Source: MapMan bin assignment (MapMan store resource 546)

Genes assigned to this bin (4):
aur62037710-ra aur62041287-ra aur62042865-ra aur62034120-ra

Identifier: 18.11.2.5
Parent bin: Protein modification > targeting peptide maturation > mitochondrion
